Heme O biosynthesis in Sandarakinorhabdus fusca

Class: Porphyrin-containing compound metabolism. Proteins placed by automatic annotation (unreviewed entries).

Sub-pathway: heme O from protoheme
Step 1 of 1: heme o synthase (EC 2.5.1.141). Genes: ctaB (F3168_05785, A0A7C9KWM0)
  heme b + (2E,6E)-farnesyl diphosphate + H2O = Fe(II)-heme o + diphosphate [RHEA:28070]
